Glycogen biosynthesis in Actinoplanes italicus

Class: Glycan biosynthesis. Proteins placed by automatic annotation (unreviewed entries).

Member: glucose-1-phosphate adenylyltransferase (EC 2.7.7.27). Genes: glgC (CLV67_107133, A0A2T0KD61)
  alpha-D-glucose 1-phosphate + ATP + H(+) = ADP-alpha-D-glucose + diphosphate [RHEA:12120]
Member: maltokinase (EC 2.7.1.175). Genes: CLV67_1387 (A0A2T0JMP1)
  D-maltose + ATP = alpha-maltose 1-phosphate + ADP + H(+) [RHEA:31915]
Other members. Genes: glgB (CLV67_1388, A0A2T0JMQ3)
